Arginine biosynthesis in Rouxiella chamberiensis DSM 28324

Genome GCF_026967475.1 (Gammaproteobacteria); 11 of 12 orthologous groups present.

- ArgA, N-acetylglutamate synthase (COG1246; EC 2.3.1.1): O1V66_RS06260 (WP_045047993.1, 171 aa), O1V66_RS06365 (WP_045047974.1, 300 aa)
- ArgB, N-acetylglutamate kinase (COG0548; EC 2.7.2.8): O1V66_RS16600 (WP_045049618.1, 257 aa)
- ArgC, N-acetyl-gamma-glutamylphosphate reductase (COG0002; EC 1.2.1.38): O1V66_RS16605 (WP_045049619.1, 334 aa)
- ArgD, Acetylornithine aminotransferase (COG0160; EC 2.6.1.11): O1V66_RS06380 (WP_045047972.1, 438 aa), O1V66_RS07130 (WP_045047844.1, 422 aa), O1V66_RS13195 (WP_045046014.1, 437 aa)
- ArgD, Acetylornithine aminotransferase (COG4992; EC 2.6.1.11;EC 2.6.1.17): O1V66_RS09030 (WP_045046720.1, 402 aa), O1V66_RS18745 (WP_045048645.1, 404 aa)
- ArgE, Acetylornithine deacetylase (COG0624; EC 3.5.1.16): O1V66_RS00155 (WP_152623666.1, 419 aa), O1V66_RS01015 (WP_045049241.1, 375 aa), O1V66_RS01255 (WP_045047513.1, 437 aa), O1V66_RS03230 (WP_269128080.1, 227 aa), O1V66_RS03235 (WP_269128081.1, 216 aa), O1V66_RS03645 (WP_082050970.1, 388 aa), O1V66_RS06070 (WP_045048029.1, 475 aa), O1V66_RS06445 (WP_045047960.1, 387 aa), O1V66_RS16610 (WP_045049620.1, 383 aa), O1V66_RS21200 (WP_045049519.1, 379 aa)
- CarA, Carbamoylphosphate synthase small subunit (COG0505; EC 6.3.5.5): O1V66_RS14590 (WP_045048454.1, 382 aa)
- CarB, Carbamoylphosphate synthase large subunit (COG0458; EC 6.3.5.5): O1V66_RS03910 (WP_045047091.1, 359 aa), O1V66_RS14585 (WP_045048455.1, 1074 aa)
- ArgF, Ornithine carbamoyltransferase (COG0078; EC 2.1.3.3): O1V66_RS14955 (WP_045048391.1, 335 aa)
- ArgG, Argininosuccinate synthase (COG0137; EC 6.3.4.5): O1V66_RS16595 (WP_045049617.1, 406 aa)
- ArgH, Argininosuccinate lyase (COG0165; EC 4.3.2.1): O1V66_RS16590 (WP_045049616.1, 457 aa)
Not found in this genome: ArgJ (COG1364)
